Organism: Mus musculus (translated from human by orthology)
Evidence: text mining, prediction, high-throughput screens or automatic expansion of pathway diagrams; not curated as such by hand

Text-mined or predicted regulation:
- Akt1 (RAC-alpha serine/threonine-protein kinase) acts on [this gene product] [NetworKIN; PMID 17570479]
- Cdk1 (Cyclin-dependent kinase 1) acts on [this gene product] [NetworKIN; PMID 17570479]
- Gsk3b (Glycogen synthase kinase-3 beta) acts on [this gene product] [NetworKIN; PMID 17570479]
- Mapk9 (Mitogen-activated protein kinase 9) acts on [this gene product] [NetworKIN; PMID 17570479]
- Rps6ka3 (Ribosomal protein S6 kinase alpha-3) acts on [this gene product] [NetworKIN; PMID 17570479]
- Hif1a (Hypoxia-inducible factor 1-alpha) regulates transcription of [this gene product] [HTRIdb, PAZAR, DoRothEA confidence D; PMID 19828020]
- Transcription factors without a cited paper, each regulates transcription of [this gene product]: Cebpa, Ctcf, Ets1, Foxa1, Mitf [PAZAR, DoRothEA confidence D]; Max, Yy1 [ENCODE-proximal]; Stat1 [HOCOMOCO, PAZAR, DoRothEA confidence C]; Znf639 [ReMap, DoRothEA confidence D]
- Phosphorylation at Ser211 by Akt1 [KEA; PMID 17570479]; Cdk1 [KEA; PMID 17570479]; Gsk3b [KEA; PMID 17570479]; Mapk9 [KEA; PMID 17570479]; Rps6ka3 [KEA; PMID 17570479]
- Phosphorylation at Ser311 by Cdk1 [KEA; PMID 17570479]; Gsk3b [KEA; PMID 17570479]; Mapk9 [KEA; PMID 17570479]
- Phosphorylation at Ser313 by Cdk1 [KEA; PMID 17570479]; Gsk3b [KEA; PMID 17570479]

Target: Pnisr
Identifier: A2AJT4
Protein name: Arginine/serine-rich protein PNISR